Glycolate biosynthesis in Pseudomonas guineae

Class: Organic acid metabolism. Proteins placed by automatic annotation (unreviewed entries).

Sub-pathway: glycolate from 2-phosphoglycolate
Step 1 of 1: phosphoglycolate phosphatase (EC 3.1.3.18). Genes: SAMN05216206_3337 (A0A1I3N1E2)
  2-phosphoglycolate + H2O = glycolate + phosphate [RHEA:14369]
